One subsystem of EMBL GEMs Acetohalobium arabaticum DSM 5501, a genome-scale metabolic model of Acetohalobium arabaticum DSM 5501: 10 reactions and 8 genes.
The model file names no subsystems; reactions are grouped by the subsystem or pathway that their identifiers have in BiGG, VMH, KEGG or MetaCyc, so a group may be only a fragment of its pathway.

- Acetate + ATP <-> Acetyl phosphate + ADP in the cytosol. Acetate kinase (EC 2.7.2.15), encoded by WP_013277981.1.
- Acetyl-CoA + Phosphate <-> Acetyl phosphate + CoA in the cytosol. Phosphotransacetylase (EC 2.3.1.8), encoded by WP_013277444.1 or WP_013277980.1.
- L-Lactate <-> D-Lactate in the cytosol. Lactate racemase (EC 5.1.2.1), encoded by WP_013278435.1.
- D-Lactate + NAD+ <-> H+ + NADH + Pyruvate in the cytosol. D-lactate dehydrogenase (EC 1.1.1.28), encoded by WP_013278784.1.
- Reduced glutathione + D-Lactaldehyde + NAD+ <-> H+ + (R)-S-Lactoylglutathione + NADH in the cytosol. D-Lactaldehyde NAD+ oxidoreductase (glutathione-formylating), no gene assigned.
- H+ + Oxaloacetate -> CO2 + Pyruvate in the cytosol. Oxaloacetate decarboxylase (EC 4.1.1.3), encoded by WP_013278694.1.
- Acetaldehyde + CoA + NAD+ <-> Acetyl-CoA + H+ + NADH in the cytosol. Acetaldehyde dehydrogenase (acetylating) (EC 1.2.1.10), encoded by WP_013278906.1.
- Acetyl-CoA + 2 H+ + 2 NADH -> CoA + Ethanol + 2 NAD+ in the cytosol. Acetaldehyde dehydrogenase, encoded by WP_013278906.1.
- Ethanol + NAD+ <-> Acetaldehyde + H+ + NADH in the cytosol. Alcohol dehydrogenase (ethanol) (EC 1.1.1.71), encoded by WP_013277955.1 or WP_013278906.1.
- Acetaldehyde + H+ + NADH -> Ethanol + NAD+ in the cytosol. Alcohol dehydrogenase  reverse rxn  acetaldehyde   ethanol (EC 1.1.1.71), encoded by WP_013278906.1.

Subsystem: Pyruvate metabolism